Photobacterium_phosphoreum_A38_bc82_testmultiplegenomes (TheMEMOLab/SalmonMicrobialGenomeAtlas_SMGA): Cell wall biosynthesis
Organism: Photobacterium phosphoreum
48 reactions and 40 genes.

1. N-Acetyl-D-glucosamine(anhydrous)N-Acetylmuramyl-tripeptide amidase
   N-Acetyl-D-glucosamine(anhydrous)N-Acetylmuramyl-tripeptide + H2O => L-alanine-D-glutamate-meso-2,6-diaminoheptanedioate + N-Acetyl-D-glucosamine(anhydrous)N-Acetylmuramic acid  (cytosol)
   Genes: Photobacterium_phosphoreum_A38_bc82__testmultiplegenomes.RAST.CDS.2876 or Photobacterium_phosphoreum_A38_bc82__testmultiplegenomes.RAST.CDS.2165

2. apolipoprotein N-acyltransferase (phosphatidylethanolamine, periplasm)
   applipoprotein + phosphatidylethanolamine (dihexadecanoyl, n-C16:0) <=> 2-Acyl-sn-glycero-3-phosphoethanolamine (n-C16:0) + H+ + Lipoprotein  (cytosol)
   Genes: Photobacterium_phosphoreum_A38_bc82__testmultiplegenomes.RAST.CDS.3194 or Photobacterium_phosphoreum_A38_bc82__testmultiplegenomes.RAST.CDS.3193

3. apolipoprotein N-acyltransferase (phosphatidylglycerol, periplasm)
   applipoprotein + Phosphatidylglycerol (dihexadecanoyl, n-C16:0) <=> 2-Acyl-sn-glycero-3-phosphoglycerol (n-C16:0) + H+ + Lipoprotein  (cytosol)
   Genes: Photobacterium_phosphoreum_A38_bc82__testmultiplegenomes.RAST.CDS.3194 or Photobacterium_phosphoreum_A38_bc82__testmultiplegenomes.RAST.CDS.3193

4. anhydrous-N-Acetylmuramyl-tripeptide amidase
   1,6-anhydrous-N-Acetylmuramyl-tripeptide + H2O => L-alanine-D-glutamate-meso-2,6-diaminoheptanedioate + 1,6-anhydrous-N-Acetylmuramate  (cytosol)
   Genes: Photobacterium_phosphoreum_A38_bc82__testmultiplegenomes.RAST.CDS.2876 or Photobacterium_phosphoreum_A38_bc82__testmultiplegenomes.RAST.CDS.2165

5. 1,6-anhydrous-N-Acetylmuramate kinase
   1,6-anhydrous-N-Acetylmuramate + ATP + H2O => N-acetylmuramate 6-phosphate + ADP + H+  (cytosol)
   Genes: Photobacterium_phosphoreum_A38_bc82__testmultiplegenomes.RAST.CDS.898

6. N-acetylmuramate 6-phosphate hydrolase, EC 4.2.1.126
   N-acetylmuramate 6-phosphate + H2O => N-acetyl-D-glucosamine 6-phosphate(2-) + D-lactate  (cytosol)
   Genes: Photobacterium_phosphoreum_A38_bc82__testmultiplegenomes.RAST.CDS.4722 or Photobacterium_phosphoreum_A38_bc82__testmultiplegenomes.RAST.CDS.4721

7. anhydrous-N-Acetylmuramyl-tetrapeptide amidase
   1,6-anhydrous-N-Acetylmuramyl-tetrapeptide + H2O => L-alanine-D-glutamate-meso-2,6-diaminoheptanedioate-D-alanine + 1,6-anhydrous-N-Acetylmuramate  (cytosol)
   Genes: Photobacterium_phosphoreum_A38_bc82__testmultiplegenomes.RAST.CDS.2876 or Photobacterium_phosphoreum_A38_bc82__testmultiplegenomes.RAST.CDS.2165

8. UDP-N-acetylmuramate:L-alanyl-gamma-D-glutamyl-meso-diaminopimelate-D-alanine ligase
   L-alanine-D-glutamate-meso-2,6-diaminoheptanedioate-D-alanine + ATP + UDP-N-acetylmuramate => ADP + H+ + phosphate + UDP-N-acetylmuramoyl-L-alanyl-D-gamma-glutamyl-meso-2,6-diaminopimelate-D-alanine  (cytosol)
   Genes: Photobacterium_phosphoreum_A38_bc82__testmultiplegenomes.RAST.CDS.2097

9. glucosamine-1-phosphate N-acetyltransferase, EC 2.3.1.157, 2.3.1.4
   Acetyl-CoA + D-Glucosamine 1-phosphate => N-Acetyl-D-glucosamine 1-phosphate + CoA + H+  (cytosol)
   Genes: (Photobacterium_phosphoreum_A38_bc82__testmultiplegenomes.RAST.CDS.2397 or Photobacterium_phosphoreum_A38_bc82__testmultiplegenomes.RAST.CDS.2398) and (Photobacterium_phosphoreum_A38_bc82__testmultiplegenomes.RAST.CDS.2398 or Photobacterium_phosphoreum_A38_bc82__testmultiplegenomes.RAST.CDS.2397)

10. glutamine synthetase (uaaAgld), EC 6.3.1.2
   ATP + Ammonium + Undecaprenyl-diphospho-N-acetylmuramoyl-(N-acetylglucosamine)-L-alanyl-D-glutamyl-L-lysyl-D-alanyl-D-alanine => ADP + H+ + phosphate + Undecaprenyl-diphospho-N-acetylmuramoyl-(N-acetylglucosamine)-L-alanyl-D-glutaminyl-L-lysyl-D-alanyl-D-alanine  (cytosol)
   Genes: Photobacterium_phosphoreum_A38_bc82__testmultiplegenomes.RAST.CDS.2287

11. Hexadecanoyl(palmitoyl)-glycerol-3-phosphate O-acyltransferase
   Glycerol 3-phosphate + fa6coa,Iso-C16:0 CoA Isohexadecanoyl-CoA <=> 1-hexadecanoyl-sn-glycerol 3-phosphate + CoA  (cytosol)
   Genes: Photobacterium_phosphoreum_A38_bc82__testmultiplegenomes.RAST.CDS.2557 or Photobacterium_phosphoreum_A38_bc82__testmultiplegenomes.RAST.CDS.2556

12. murein D,D-carboxypeptidase (murein5px4p) (periplasm)
   H2O + two disacharide linked murein units, pentapeptide crosslinked tetrapeptide (A2pm->D-ala) (middle of chain) <=> D-alanine + two disacharide linked murein units, tetrapeptide corsslinked tetrapeptide (A2pm->D-ala) (middle of chain)  (cytosol)
   Genes: Photobacterium_phosphoreum_A38_bc82__testmultiplegenomes.RAST.CDS.3180 or Photobacterium_phosphoreum_A38_bc82__testmultiplegenomes.RAST.CDS.1864 or Photobacterium_phosphoreum_A38_bc82__testmultiplegenomes.RAST.CDS.4586 or Photobacterium_phosphoreum_A38_bc82__testmultiplegenomes.RAST.CDS.4587 or Photobacterium_phosphoreum_A38_bc82__testmultiplegenomes.RAST.CDS.754

13. murein D,D-carboxypeptidase (murein5p4p) (periplasm)
   H2O + two linked disacharide pentapeptide and tetrapeptide murein units (uncrosslinked, middle of chain) <=> D-alanine + two linked disacharide tetrapeptide murein units (uncrosslinked, middle of chain)  (cytosol)
   Genes: Photobacterium_phosphoreum_A38_bc82__testmultiplegenomes.RAST.CDS.1864 or Photobacterium_phosphoreum_A38_bc82__testmultiplegenomes.RAST.CDS.3180 or Photobacterium_phosphoreum_A38_bc82__testmultiplegenomes.RAST.CDS.4586 or Photobacterium_phosphoreum_A38_bc82__testmultiplegenomes.RAST.CDS.4587 or Photobacterium_phosphoreum_A38_bc82__testmultiplegenomes.RAST.CDS.754

14. murein D,D-endopeptidase (murein4px4px4p) (periplasm)
   H2O + three disacharide linked murein units (tetrapeptide crosslinked tetrapeptide (A2pm->D-ala) & tetrapeptide corsslinked tetrapepti... <Preview truncated at 128 characters> <=> three disacharide linked murein units (tetrapeptide crosslinked tetrapeptide (A2pm->D-ala), one uncrosslinked tetrapaptide) (mid... <Preview truncated at 128 characters>  (cytosol)
   Genes: Photobacterium_phosphoreum_A38_bc82__testmultiplegenomes.RAST.CDS.3180 or Photobacterium_phosphoreum_A38_bc82__testmultiplegenomes.RAST.CDS.1864 or Photobacterium_phosphoreum_A38_bc82__testmultiplegenomes.RAST.CDS.4587 or Photobacterium_phosphoreum_A38_bc82__testmultiplegenomes.RAST.CDS.4586 or Photobacterium_phosphoreum_A38_bc82__testmultiplegenomes.RAST.CDS.754

15. phosphoglucosamine mutase, EC 5.4.2.10
   D-Glucosamine 1-phosphate <=> D-Glucosamine 6-phosphate  (cytosol)
   Genes: Photobacterium_phosphoreum_A38_bc82__testmultiplegenomes.RAST.CDS.1857

16. Polyglycerol-phosphate alpha-glucosyltransferase
   Prenol-45n teichoic acid + 45 UDPglucose <=> 45 H+ + Prenol-45n teichoic acid-glucose substituted + 45 UDP  (cytosol)
   Genes: Photobacterium_phosphoreum_A38_bc82__testmultiplegenomes.RAST.CDS.2619

17. Stearoyl-glycerol-3-phosphate O-acyltransferase
   Glycerol 3-phosphate + Stearoyl-CoA (n-C18:0CoA) => 1-octadecanoyl-sn-glycerol 3-phosphate + CoA  (cytosol)
   Genes: Photobacterium_phosphoreum_A38_bc82__testmultiplegenomes.RAST.CDS.2557 or Photobacterium_phosphoreum_A38_bc82__testmultiplegenomes.RAST.CDS.2556

18. Tetradecanoyl-CoA(myristoyl)-glycerol-3-phosphate O-acyltransferase
   Glycerol 3-phosphate + Tetradecanoyl-CoA (n-C14:0CoA) <=> 1-tetradecanoyl-sn-glycerol 3-phosphate + CoA  (cytosol)
   Genes: Photobacterium_phosphoreum_A38_bc82__testmultiplegenomes.RAST.CDS.2557 or Photobacterium_phosphoreum_A38_bc82__testmultiplegenomes.RAST.CDS.2556

19. DTDP-4-Dehydrorhamnose 3, 5-Epimerase, EC 5.1.3.13
   dTDP-4-dehydro-6-deoxy-alpha-D-glucose(2-) => dTDP-4-dehydro-6-deoxy-L-mannose(2-)  (cytosol)
   Genes: Photobacterium_phosphoreum_A38_bc82__testmultiplegenomes.RAST.CDS.3348

20. dTDP-6-deoxy-L-mannose:NADP+ 4-oxidoreductase
   GDP-L-rhamnose + NADP+ <=> GDP-4-oxo-L-rhamnose + H+ + NADPH  (cytosol)
   Genes: Photobacterium_phosphoreum_A38_bc82__testmultiplegenomes.RAST.CDS.3347

21. Myristoyl-lipoteichoic acid synthesis n=24 linked glucose substituted
   Myristoyllipoteichoic acid (n=24), linked, unsubstituted + 24 UDPglucose <=> 24 H+ + Myristoyllipoteichoic acid (n=24), linked, glucose substituted + 24 UDP  (cytosol)
   Genes: Photobacterium_phosphoreum_A38_bc82__testmultiplegenomes.RAST.CDS.2619

22. Palmitoyl-lipoteichoic acid synthesis n=24 linked glucose substituted
   Palmitoyllipoteichoic acid (n=24), linked, unsubstituted + 24 UDPglucose <=> 24 H+ + Palmitoyllipoteichoic acid (n=24), linked, glucose substituted + 24 UDP  (cytosol)
   Genes: Photobacterium_phosphoreum_A38_bc82__testmultiplegenomes.RAST.CDS.2619

23. Stearoyl-lipoteichoic acsd synthesis n=24 linked glucose substituted
   Stearoyllipoteichoic acid (n=24), linked, unsubstituted + 24 UDPglucose <=> 24 H+ + Stearoyllipoteichoic acid (n=24), linked, glucose substituted + 24 UDP  (cytosol)
   Genes: Photobacterium_phosphoreum_A38_bc82__testmultiplegenomes.RAST.CDS.2619

24. Isotetradecanoyl-lipoteichoic acid synthesis n=24 linked glucose substituted
   Isotetradecanoyllipoteichoic acid (n=24), linked, unsubstituted + 24 UDPglucose <=> 24 H+ + Isotetradecanoyllipoteichoic acid (n=24), linked, glucose substituted + 24 UDP  (cytosol)
   Genes: Photobacterium_phosphoreum_A38_bc82__testmultiplegenomes.RAST.CDS.2619

25. Isohexadecanoyl-lipoteichoic acid synthesis n=24 linked glucose substituted
   Isohexadecanoyllipoteichoic acid (n=24), linked, unsubstituted + 24 UDPglucose <=> 24 H+ + Isohexadecanoyllipoteichoic acid (n=24), linked, glucose substituted + 24 UDP  (cytosol)
   Genes: Photobacterium_phosphoreum_A38_bc82__testmultiplegenomes.RAST.CDS.2619

26. myristoyl-lipoteichoic acid synthesis (n=24), linked, N-acetylglucosamine substituted
   Myristoyllipoteichoic acid (n=24), linked, unsubstituted + 24 UDP-N-acetyl-alpha-D-glucosamine(2-) <=> 24 H+ + Myristoyllipoteichoic acid (n=24), linked, N-acetyl-D-glucosamine + 24 UDP  (cytosol)
   Genes: Photobacterium_phosphoreum_A38_bc82__testmultiplegenomes.RAST.CDS.1586

27. palmitoyl-lipoteichoic acid synthesis (n=24), linked, N-acetylglucosamine substituted
   Palmitoyllipoteichoic acid (n=24), linked, unsubstituted + 24 UDP-N-acetyl-alpha-D-glucosamine(2-) <=> 24 H+ + Palmitoyllipoteichoic acid (n=24), linked, N-acetyl-D-glucosamine + 24 UDP  (cytosol)
   Genes: Photobacterium_phosphoreum_A38_bc82__testmultiplegenomes.RAST.CDS.1586

28. stearoyl-lipoteichoic acid synthesis (n=24), linked, N-acetylglucosamine substituted
   Stearoyllipoteichoic acid (n=24), linked, unsubstituted + 24 UDP-N-acetyl-alpha-D-glucosamine(2-) <=> 24 H+ + Stearoyllipoteichoic acid (n=24), linked, N-acetyl-D-glucosamine + 24 UDP  (cytosol)
   Genes: Photobacterium_phosphoreum_A38_bc82__testmultiplegenomes.RAST.CDS.1586

29. anteisopentadecanoyl-lipoteichoic acid synthesis (n=24), linked, N-acetylglucosamine substituted
   Anteisopentadecanoyllipoteichoic acid (n=24), linked, unsubstituted + 24 UDP-N-acetyl-alpha-D-glucosamine(2-) <=> Anteisopentadecanoyllipoteichoic acid (n=24), linked, N-acetyl-D-glucosamine + 24 H+ + 24 UDP  (cytosol)
   Genes: Photobacterium_phosphoreum_A38_bc82__testmultiplegenomes.RAST.CDS.1586

30. isotetradecanoyl-lipoteichoic acid synthesis (n=24), linked, N-acetylglucosamine substituted
   Isotetradecanoyllipoteichoic acid (n=24), linked, unsubstituted + 24 UDP-N-acetyl-alpha-D-glucosamine(2-) <=> 24 H+ + Isotetradecanoyllipoteichoic acid (n=24), linked, N-acetyl-D-glucosamine + 24 UDP  (cytosol)
   Genes: Photobacterium_phosphoreum_A38_bc82__testmultiplegenomes.RAST.CDS.1586

31. isopentadecanoyl-lipoteichoic acid synthesis (n=24), linked, N-acetylglucosamine substituted
   Isopentadecanoyllipoteichoic acid (n=24), linked, unsubstituted + 24 UDP-N-acetyl-alpha-D-glucosamine(2-) <=> 24 H+ + Isopentadecanoyllipoteichoic acid (n=24), linked, N-acetyl-D-glucosamine + 24 UDP  (cytosol)
   Genes: Photobacterium_phosphoreum_A38_bc82__testmultiplegenomes.RAST.CDS.1586

32. isohexadecanoyl-lipoteichoic acid synthesis (n=24), linked, N-acetylglucosamine substituted
   Isohexadecanoyllipoteichoic acid (n=24), linked, unsubstituted + 24 UDP-N-acetyl-alpha-D-glucosamine(2-) <=> 24 H+ + Isohexadecanoyllipoteichoic acid (n=24), linked, N-acetyl-D-glucosamine + 24 UDP  (cytosol)
   Genes: Photobacterium_phosphoreum_A38_bc82__testmultiplegenomes.RAST.CDS.1586

33. UDP-N-acetylmuramoyl-L-alanyl-D-glutamyl-L-lysine:alanyl-D-alanine
   D-Alanyl-D-alanine + ATP + UDP-N-acetylmuramoyl-L-alanyl-gamma-D-glutamyl-L-lysine <=> ADP + H+ + phosphate + UDP-N-acetylmuramoyl-L-alanyl-gamma-D-glutamyl-L-lysyl-D-alanyl-D-alanine  (cytosol)
   Genes: Photobacterium_phosphoreum_A38_bc82__testmultiplegenomes.RAST.CDS.2847

34. phospho-N-acetylmuramoyl-pentapeptide-transferase (gamma-glutamate), EC 2.7.8.13
   UDP-N-acetylmuramoyl-L-alanyl-gamma-D-glutamyl-L-lysyl-D-alanyl-D-alanine + Undecaprenyl phosphate => Undecaprenyl-diphospho-N-acetylmuramoyl-L-alanyl-gamma-D-glutamyl-L-lysyl-D-alanyl-D-alanine + UMP  (cytosol)
   Genes: Photobacterium_phosphoreum_A38_bc82__testmultiplegenomes.RAST.CDS.2848 or Photobacterium_phosphoreum_A38_bc82__testmultiplegenomes.RAST.CDS.2849

35. UDP-N-acetylglucosamine-N-acetylmuramyl-(pentapeptide)pyrophosphoryl-undecaprenol N-acetylglucosamine transferase, EC 2.4.1.227
   Undecaprenyl-diphospho-N-acetylmuramoyl-L-alanyl-gamma-D-glutamyl-L-lysyl-D-alanyl-D-alanine + UDP-N-acetyl-alpha-D-glucosamine(2-) => H+ + Undecaprenyl-diphospho-N-acetylmuramoyl-(N-acetylglucosamine)-L-alanyl-gamma-D-glutamyl-L-lysyl-D-alanyl-D-alanine + UDP  (cytosol)
   Genes: Photobacterium_phosphoreum_A38_bc82__testmultiplegenomes.RAST.CDS.2853

36. glutamine synthetase (uaaGgla), EC 6.3.1.2, 6.3.5.-
   ATP + Ammonium + Undecaprenyl-diphospho-N-acetylmuramoyl-(N-acetylglucosamine)-L-alanyl-gamma-D-glutamyl-L-lysyl-D-alanyl-D-alanine => ADP + H+ + phosphate + Undecaprenyl-diphospho-N-acetylmuramoyl-(N-acetylglucosamine)-L-alanyl-D-isoglutaminyl-L-lysyl-D-alanyl-D-alanine  (cytosol)
   Genes: Photobacterium_phosphoreum_A38_bc82__testmultiplegenomes.RAST.CDS.2287

37. UDP-N-acetylenolpyruvoylglucosamine reductase, EC 1.3.1.98
   H+ + NADPH + UDP-N-acetyl-3-O-(1-carboxyvinyl)-D-glucosamine => NADP+ + UDP-N-acetylmuramate  (cytosol)
   Genes: Photobacterium_phosphoreum_A38_bc82__testmultiplegenomes.RAST.CDS.2245

38. UDP-N-acetylmuramoyl-L-alanine synthetase, EC 6.3.2.8
   L-alanine + ATP + UDP-N-acetylmuramate => ADP + H+ + phosphate + UDP-N-acetylmuramoyl-L-alanine  (cytosol)
   Genes: Photobacterium_phosphoreum_A38_bc82__testmultiplegenomes.RAST.CDS.2854 or Photobacterium_phosphoreum_A38_bc82__testmultiplegenomes.RAST.CDS.2855

39. UDP-N-acetylmuramoyl-L-alanyl-D-glutamate synthetase, EC 6.3.2.9
   ATP + D-Glutamate + UDP-N-acetylmuramoyl-L-alanine => ADP + H+ + phosphate + UDP-N-acetylmuramoyl-L-alanyl-D-glutamate  (cytosol)
   Genes: Photobacterium_phosphoreum_A38_bc82__testmultiplegenomes.RAST.CDS.2850 or Photobacterium_phosphoreum_A38_bc82__testmultiplegenomes.RAST.CDS.2851

40. UDP-N-acetylmuramoyl-L-alanyl-D-glutamyl-meso-2,6-diaminopimelate synthetase, EC 6.3.2.13
   meso-2,6-Diaminoheptanedioate + ATP + UDP-N-acetylmuramoyl-L-alanyl-D-glutamate => ADP + H+ + phosphate + UDP-N-acetylmuramoyl-L-alanyl-D-gamma-glutamyl-meso-2,6-diaminopimelate  (cytosol)
   Genes: Photobacterium_phosphoreum_A38_bc82__testmultiplegenomes.RAST.CDS.2845 or Photobacterium_phosphoreum_A38_bc82__testmultiplegenomes.RAST.CDS.2846

41. UDP-N-acetylmuramoyl-L-alanyl-D-glutamyl-meso-2,6-diaminopimeloyl-D-alanyl-D-alanine synthetase, EC 6.3.2.10
   D-Alanyl-D-alanine + ATP + UDP-N-acetylmuramoyl-L-alanyl-D-gamma-glutamyl-meso-2,6-diaminopimelate => ADP + H+ + phosphate + UDP-N-acetylmuramoyl-L-alanyl-D-glutamyl-meso-2,6-diaminopimeloyl-D-alanyl-D-alanine  (cytosol)
   Genes: Photobacterium_phosphoreum_A38_bc82__testmultiplegenomes.RAST.CDS.2847

42. phospho-N-acetylmuramoyl-pentapeptide-transferase (meso-2,6-diaminopimelate), EC 2.7.8.13
   Undecaprenyl phosphate + UDP-N-acetylmuramoyl-L-alanyl-D-glutamyl-meso-2,6-diaminopimeloyl-D-alanyl-D-alanine => Undecaprenyl-diphospho-N-acetylmuramoyl-L-alanyl-D-glutamyl-meso-2,6-diaminopimeloyl-D-alanyl-D-alanine + UMP  (cytosol)
   Genes: Photobacterium_phosphoreum_A38_bc82__testmultiplegenomes.RAST.CDS.2848 or Photobacterium_phosphoreum_A38_bc82__testmultiplegenomes.RAST.CDS.2849

43. UDP-N-acetylglucosamine-N-acetylmuramyl-(pentapeptide)pyrophosphoryl-undecaprenol N-acetylglucosamine transferase, EC 2.4.1.227
   UDP-N-acetyl-alpha-D-glucosamine(2-) + Undecaprenyl-diphospho-N-acetylmuramoyl-L-alanyl-D-glutamyl-meso-2,6-diaminopimeloyl-D-alanyl-D-alanine => H+ + Undecaprenyl-diphospho-N-acetylmuramoyl-(N-acetylglucosamine)-L-ala-D-glu-meso-2,6-diaminopimeloyl-D-ala-D-ala + UDP  (cytosol)
   Genes: Photobacterium_phosphoreum_A38_bc82__testmultiplegenomes.RAST.CDS.2853

44. glutamine synthetase (uaagmda), EC 6.3.1.2
   ATP + Ammonium + Undecaprenyl-diphospho-N-acetylmuramoyl-(N-acetylglucosamine)-L-ala-D-glu-meso-2,6-diaminopimeloyl-D-ala-D-ala => ADP + H+ + phosphate + Undecaprenyl-diphospho-N-acetylmuramoyl-(N-acetylglucosamine)-L-alanyl-D-glutaminyl-meso-2,6-diaminopimeloyl-D-alanyl-D-alanine  (cytosol)
   Genes: Photobacterium_phosphoreum_A38_bc82__testmultiplegenomes.RAST.CDS.2287

45. Peptidoglycan subunit synthesis
   Peptidoglycan polymer (n-1 subunits) + H+ + Undecaprenyl-diphospho-N-acetylmuramoyl-(N-acetylglucosamine)-L-ala-D-glu-meso-2,6-diaminopimeloyl-D-ala-D-ala => Peptidoglycan polymer (n subunits) + CO2 + Undecaprenyl diphosphate  (cytosol)
   Genes: Photobacterium_phosphoreum_A38_bc82__testmultiplegenomes.RAST.CDS.3614 or Photobacterium_phosphoreum_A38_bc82__testmultiplegenomes.RAST.CDS.2913 or Photobacterium_phosphoreum_A38_bc82__testmultiplegenomes.RAST.CDS.2675 or Photobacterium_phosphoreum_A38_bc82__testmultiplegenomes.RAST.CDS.2912

46. undecaprenyl-diphosphatase
   H2O + Undecaprenyl diphosphate => H+ + phosphate + Undecaprenyl phosphate  (cytosol)
   Genes: Photobacterium_phosphoreum_A38_bc82__testmultiplegenomes.RAST.CDS.2035

47. UDP-N-acetylglucosamine:undecaprenylphosphate N-acetylglucosamine -1-phosphate transferase
   UDP-N-acetyl-alpha-D-glucosamine(2-) + Undecaprenyl phosphate => UMP + Undecaprenyl diphospho N-acetyl-glucosamine  (cytosol)
   Genes: Photobacterium_phosphoreum_A38_bc82__testmultiplegenomes.RAST.CDS.1586

48. URFGTT, EC 2.1.1.163, 2.1.1.201
   2-Octaprenyl-6-methoxy-1,4-benzoquinone + S-Adenosyl-L-methionine => 2-Octaprenyl-3-methyl-6-methoxy-1,4-benzoquinone + S-Adenosyl-L-homocysteine + H+  (cytosol)
   Genes: Photobacterium_phosphoreum_A38_bc82__testmultiplegenomes.RAST.CDS.2343